Organism: Bos taurus

Ligands in cell-cell communication lists:
APLP1: listed by ConnectomeDB2025; inferred from the human pair; PMID 34958801
APLP2: listed by ConnectomeDB2025; inferred from the human pair; PMID 34958801
APP (Amyloid-beta precursor protein (Fragment)): listed by ConnectomeDB2025; inferred from the human pair; PMID 31318883, 34958801
PTPRG: listed by ConnectomeDB2025; inferred from the human pair; PMID 20133774

Receptor: CNTN4